One subsystem of Path2Models BMID000000142417, a genome-scale metabolic model of Eremothecium cymbalariae (strain CBS 270.75 / DBVPG 7215 / KCTC 17166 / NRRL Y-17582): 45 reactions and 13 genes.
The model assigns no subsystems; reactions are grouped by the KEGG pathway of their KEGG reaction, so a group may be only a fragment of its pathway. Arrows are two-way because the pipeline did not curate directions.

- H(+) + NADH(2-) + trans-Hexadec-2-enoyl-[acp] ⇌ NAD(+) + palmitoyl-[acyl-carrier protein] in the intracellular. Hexadecanoyl-[acyl-carrier protein]:malonyl-CoA C-acyltransferase(decarboxylating, oxoacyl- and enoyl-reducing) (EC 1.3.1.9, 2.3.1.86), encoded by FAS1. KEGG R04969.
- CO(2) + 3-Oxostearoyl-[acp] + holo-[acyl-carrier protein] ⇌ carboxyacetyl-[acyl-carrier protein] + palmitoyl-[acyl-carrier protein] in the intracellular. R07762 (EC 2.3.1.179, 2.3.1.199, 2.3.1.41), encoded by CEM1 or ELO3 or Ecym_8137. KEGG R07762.
- H2O + palmitoyl-[acyl-carrier protein] ⇌ H(+) + palmitate + holo-[acyl-carrier protein] in the intracellular. Oleoyl-[acyl-carrier protein] hydrolase (EC 2.3.1.85, 3.1.2.14), encoded by FAS1. KEGG R01706.
- CO(2) + 3-oxopalmitoyl-[acyl-carrier protein] + holo-[acyl-carrier protein] ⇌ carboxyacetyl-[acyl-carrier protein] + myristoyl-[acyl-carrier protein] in the intracellular. Tetradecanoyl-[acyl-carrier protein]:malonyl-[acyl-carrier-protein] C-acyltransferase (decarboxylating) (EC 2.3.1.179, 2.3.1.180, 2.3.1.41, 2.3.1.85, 2.3.1.86), encoded by CEM1 or FAS2. KEGG R04968.
- CO(2) + 3-Oxotetradecanoyl-[acp] + holo-[acyl-carrier protein] ⇌ carboxyacetyl-[acyl-carrier protein] + a dodecanoyl-[acp] in the intracellular. dodecanoyl-[acyl-carrier-protein]:malonyl-[acyl-carrier-protein] C-acyltransferase (decarboxylating) (EC 2.3.1.179, 2.3.1.180, 2.3.1.41, 2.3.1.85, 2.3.1.86), encoded by CEM1 or FAS2. KEGG R04726.
- H(+) + NADH(2-) + trans-Dodec-2-enoyl-[acp] ⇌ a dodecanoyl-[acp] + NAD(+) in the intracellular. Dodecanoyl-[acyl-carrier protein]:malonyl-CoA C-acyltransferase(decarboxylating, oxoacyl- and enoyl-reducing) (EC 1.3.1.9, 2.3.1.86), encoded by FAS1. KEGG R04724.
- H(+) + trans-Dodec-2-enoyl-[acp] + NADPH ⇌ NADP(+) + a dodecanoyl-[acp] in the intracellular. Dodecanoyl-[acyl-carrier protein]: malonyl-CoA C-acyltransferase(decarboxylating, oxoacyl- and enoyl-reducing and thioester-hydrolysing) (EC 1.3.1.10, 2.3.1.85), encoded by FAS1. KEGG R04725.
- H(+) + 3-oxopalmitoyl-[acyl-carrier protein] + NADPH ⇌ (3R)-3-Hydroxypalmitoyl-[acyl-carrier protein] + NADP(+) in the intracellular. (3R)-3-Hydroxypalmitoyl-[acyl-carrier-protein]:NADP+ oxidoreductase (EC 1.1.1.100, 2.3.1.85, 2.3.1.86), encoded by FAS2. KEGG R04543.
- H2O + trans-Hexadec-2-enoyl-[acp] ⇌ (3R)-3-Hydroxypalmitoyl-[acyl-carrier protein] in the intracellular. (3R)-3-Hydroxypalmitoyl-[acyl-carrier-protein] hydro-lyase (EC 2.3.1.85, 2.3.1.86, 4.2.1.59, 4.2.1.61), encoded by FAS1. KEGG R04544.
- H(+) + 3-Oxotetradecanoyl-[acp] + NADPH ⇌ (3R)-3-Hydroxytetradecanoyl-[acyl-carrier protein] + NADP(+) in the intracellular. (3R)-3-Hydroxytetradecanoyl-[acyl-carrier-protein]:NADP+ oxidoreductase (EC 1.1.1.100, 2.3.1.85, 2.3.1.86), encoded by FAS2. KEGG R04566.
- H2O + trans-Tetradec-2-enoyl-[acp] ⇌ (3R)-3-Hydroxytetradecanoyl-[acyl-carrier protein] in the intracellular. (3R)-3-Hydroxypalmitoyl-[acyl-carrier-protein] hydro-lyase (EC 2.3.1.85, 2.3.1.86, 4.2.1.59, 4.2.1.61), encoded by FAS1. KEGG R04568.
- H(+) + 3-Oxododecanoyl-[acp] + NADPH ⇌ (R)-3-Hydroxydodecanoyl-[acp] + NADP(+) in the intracellular. (3R)-3-Hydroxydodecanoyl-[acyl-carrier-protein]:NADP+ oxidoreductase (EC 1.1.1.100, 2.3.1.85, 2.3.1.86), encoded by FAS2. KEGG R04964.
- H2O + trans-Dodec-2-enoyl-[acp] ⇌ (R)-3-Hydroxydodecanoyl-[acp] in the intracellular. (3R)-3-Hydroxybutanoyl-[acyl-carrier-protein] hydro-lyase (EC 2.3.1.85, 2.3.1.86, 4.2.1.58, 4.2.1.59, 4.2.1.60, 4.2.1.61), encoded by FAS1. KEGG R04965.
- H(+) + 3-Oxodecanoyl-[acp] + NADPH ⇌ (3R)-3-Hydroxydecanoyl-[acyl-carrier protein] + NADP(+) in the intracellular. (3R)-3-Hydroxydecanoyl-[acyl-carrier-protein]:NADP+ oxidoreductase (EC 1.1.1.100, 2.3.1.85, 2.3.1.86), encoded by FAS2. KEGG R04534.
- H2O + trans-Dec-2-enoyl-[acp] ⇌ (3R)-3-Hydroxydecanoyl-[acyl-carrier protein] in the intracellular. (3R)-3-Hydroxybutanoyl-[acyl-carrier-protein] hydro-lyase (EC 2.3.1.85, 2.3.1.86, 4.2.1.58, 4.2.1.59, 4.2.1.60, 4.2.1.61), encoded by FAS1. KEGG R04535.
- H(+) + 3-Oxooctanoyl-[acp] + NADPH ⇌ (3R)-3-Hydroxyoctanoyl-[acyl-carrier protein] + NADP(+) in the intracellular. (3R)-3-Hydroxyoctanoyl-[acyl-carrier-protein]:NADP+ oxidoreductase (EC 1.1.1.100, 2.3.1.85, 2.3.1.86), encoded by FAS2. KEGG R04536.
- H2O + trans-Oct-2-enoyl-[acp] ⇌ (3R)-3-Hydroxyoctanoyl-[acyl-carrier protein] in the intracellular. (3R)-3-Hydroxybutanoyl-[acyl-carrier-protein] hydro-lyase (EC 2.3.1.85, 2.3.1.86, 4.2.1.58, 4.2.1.59, 4.2.1.61), encoded by FAS1. KEGG R04537.
- H(+) + 3-Oxohexanoyl-[acp] + NADPH ⇌ (R)-3-Hydroxyhexanoyl-[acp] + NADP(+) in the intracellular. (3R)-3-Hydroxyhexanoyl-[acyl-carrier-protein]:NADP+ oxidoreductase (EC 1.1.1.100, 2.3.1.85, 2.3.1.86), encoded by FAS2. KEGG R04953.
- H2O + trans-Hex-2-enoyl-[acp] ⇌ (R)-3-Hydroxyhexanoyl-[acp] in the intracellular. (3R)-3-Hydroxybutanoyl-[acyl-carrier-protein] hydro-lyase (EC 2.3.1.85, 2.3.1.86, 4.2.1.58, 4.2.1.59), encoded by FAS1. KEGG R04954.
- H(+) + acetoacetyl-[acyl-carrier protein] + NADPH ⇌ NADP(+) + (3R)-3-Hydroxybutanoyl-[acyl-carrier protein] in the intracellular. (3R)-3-Hydroxybutanoyl-[acyl-carrier protein]:NADP+ oxidoreductase (EC 1.1.1.100, 2.3.1.85, 2.3.1.86), encoded by FAS2. KEGG R04533.
- H2O + But-2-enoyl-[acyl-carrier protein] ⇌ (3R)-3-Hydroxybutanoyl-[acyl-carrier protein] in the intracellular. (3R)-3-Hydroxybutanoyl-[acyl-carrier-protein] hydro-lyase (EC 4.2.1.58, 4.2.1.59), encoded by FAS1. KEGG R04428.
- H(+) + 3-Oxostearoyl-[acp] + NADPH ⇌ 3-Hydroxyoctadecanoyl-[acp] + NADP(+) in the intracellular. R07763 (EC 1.1.1.100), encoded by IFA38. KEGG R07763.
- H2O + (2E)-Octadecenoyl-[acp] ⇌ 3-Hydroxyoctadecanoyl-[acp] in the intracellular. R07764 (EC 4.2.1.134), encoded by PHS1. KEGG R07764.
- H(+) + trans-Hexadec-2-enoyl-[acp] + NADPH ⇌ NADP(+) + palmitoyl-[acyl-carrier protein] in the intracellular. Hexadecanoyl-[acyl-carrier protein:malonyl-CoA C-acyltransferase(decarboxylating, oxoacyl- and enoyl-reducing and thioester-hydrolysing) (EC 1.3.1.10, 2.3.1.85), encoded by FAS1. KEGG R04970.
- H(+) + trans-Tetradec-2-enoyl-[acp] + NADPH ⇌ NADP(+) + myristoyl-[acyl-carrier protein] in the intracellular. Tetradecanoyl-[acyl-carrier protein]:malonyl-CoA C-acyltransferase(decarboxylating, oxoacyl- and enoyl-reducing and thioester-hydrolysing) (EC 1.3.1.10, 2.3.1.85), encoded by FAS1. KEGG R04967.
- H(+) + NADH(2-) + trans-Tetradec-2-enoyl-[acp] ⇌ myristoyl-[acyl-carrier protein] + NAD(+) in the intracellular. Tetradecanoyl-[acyl-carrier protein]:malonyl-CoA C-acyltransferase(decarboxylating, oxoacyl- and enoyl-reducing) (EC 1.3.1.9, 2.3.1.86), encoded by FAS1. KEGG R04966.
- H(+) + NADH(2-) + trans-Dec-2-enoyl-[acp] ⇌ decanoyl-[acyl-carrier protein] + NAD(+) in the intracellular. Decanoyl-[acyl-carrier protein]:malonyl-CoA C-acyltransferase(decarboxylating, oxoacyl- and enoyl-reducing) (EC 1.3.1.9, 2.3.1.86), encoded by FAS1. KEGG R04961.
- CO(2) + 3-Oxododecanoyl-[acp] + holo-[acyl-carrier protein] ⇌ decanoyl-[acyl-carrier protein] + carboxyacetyl-[acyl-carrier protein] in the intracellular. Decanoyl-[acyl-carrier protein]:malonyl-[acyl-carrier-protein] C-acyltransferase (decarboxylating) (EC 2.3.1.179, 2.3.1.180, 2.3.1.41, 2.3.1.85, 2.3.1.86), encoded by CEM1 or FAS2. KEGG R04963.
- H(+) + trans-Dec-2-enoyl-[acp] + NADPH ⇌ decanoyl-[acyl-carrier protein] + NADP(+) in the intracellular. Decanoyl-[acyl-carrier protein]:malonyl-CoA C-acyltransferase(decarboxylating, oxoacyl- and enoyl-reducing and thioester-hydrolysing) (EC 1.3.1.10, 2.3.1.85), encoded by FAS1. KEGG R04962.
- H(+) + trans-Oct-2-enoyl-[acp] + NADPH ⇌ NADP(+) + octanoyl-[acyl-carrier protein] in the intracellular. Octanoyl-[acyl-carrier protein]:malonyl-CoA C-acyltransferase(decarboxylating, oxoacyl- and enoyl-reducing and thioester-hydrolysing) (EC 1.3.1.10, 2.3.1.85), encoded by FAS1. KEGG R04959.
- H(+) + trans-Hex-2-enoyl-[acp] + NADPH ⇌ Hexanoyl-[acp] + NADP(+) in the intracellular. Hexanoyl-[acyl-carrier protein]:oxoacyl- and enoyl-reducing and thioester-hydrolysing) (EC 1.3.1.10, 2.3.1.85), encoded by FAS1. KEGG R04956.
- CO(2) + 3-Oxooctanoyl-[acp] + holo-[acyl-carrier protein] ⇌ carboxyacetyl-[acyl-carrier protein] + Hexanoyl-[acp] in the intracellular. hexanoyl-[acyl-carrier protein]:malonyl-[acyl-carrier-protein] C-acyltransferase (decarboxylating) (EC 2.3.1.179, 2.3.1.180, 2.3.1.41, 2.3.1.85, 2.3.1.86), encoded by CEM1 or FAS2. KEGG R04957.
- H(+) + NADH(2-) + trans-Hex-2-enoyl-[acp] ⇌ Hexanoyl-[acp] + NAD(+) in the intracellular. Hexanoyl-[acyl-carrier protein]:malonyl-CoA C-acyltransferase(decarboxylating, oxoacyl- and enoyl-reducing) (EC 1.3.1.9, 2.3.1.86), encoded by FAS1. KEGG R04955.
- H(+) + NADH(2-) + trans-Oct-2-enoyl-[acp] ⇌ NAD(+) + octanoyl-[acyl-carrier protein] in the intracellular. Octanoyl-[acyl-carrier protein]:malonyl-CoA C-acyltransferase(decarboxylating, oxoacyl- and enoyl-reducing) (EC 1.3.1.9, 2.3.1.86), encoded by FAS1. KEGG R04958.
- H(+) + NADH(2-) + But-2-enoyl-[acyl-carrier protein] ⇌ Butyryl-[acp] + NAD(+) in the intracellular. Butyryl-[acyl-carrier protein]:malonyl-CoA C-acyltransferase(decarboxylating, oxoacyl- and enoyl-reducing) (EC 1.3.1.9, 2.3.1.86), encoded by FAS1. KEGG R04429.
- CO(2) + 3-Oxohexanoyl-[acp] + holo-[acyl-carrier protein] ⇌ carboxyacetyl-[acyl-carrier protein] + Butyryl-[acp] in the intracellular. butyryl-[acyl-carrier protein]:malonyl-[acyl-carrier-protein] C-acyltransferase (decarboxylating) (EC 2.3.1.179, 2.3.1.180, 2.3.1.41, 2.3.1.85, 2.3.1.86), encoded by CEM1 or FAS2. KEGG R04952.
- H(+) + But-2-enoyl-[acyl-carrier protein] + NADPH ⇌ Butyryl-[acp] + NADP(+) in the intracellular. Butyryl-[acyl-carrier protein]:malonyl-CoA C-acyltransferase(decarboxylating, oxoacyl- and enoyl-reducing and thioester-hydrolysing) (EC 1.3.1.10), encoded by FAS1. KEGG R04430.
- CO(2) + 3-Oxodecanoyl-[acp] + holo-[acyl-carrier protein] ⇌ carboxyacetyl-[acyl-carrier protein] + octanoyl-[acyl-carrier protein] in the intracellular. Octanoyl-[acyl-carrier protein]:malonyl-[acyl-carrier-protein] C-acyltransferase (decarboxylating) (EC 2.3.1.179, 2.3.1.180, 2.3.1.41, 2.3.1.85, 2.3.1.86), encoded by CEM1 or FAS2. KEGG R04960.
- acetyl-[acyl-carrier protein] + carboxyacetyl-[acyl-carrier protein] ⇌ acetoacetyl-[acyl-carrier protein] + CO(2) + holo-[acyl-carrier protein] in the intracellular. Acyl-[acyl-carrier-protein]:malonyl-[acyl-carrier-protein] C-acyltransferase (decarboxylating) (EC 2.3.1.179, 2.3.1.180, 2.3.1.41, 2.3.1.85, 2.3.1.86), encoded by FAS2 or CEM1. KEGG R04355.
- CoA + carboxyacetyl-[acyl-carrier protein] ⇌ malonyl-CoA(5-) + holo-[acyl-carrier protein] in the intracellular. Malonyl-CoA:[acyl-carrier-protein] S-malonyltransferase (EC 2.3.1.0, 2.3.1.39, 2.3.1.85, 2.3.1.86), encoded by MCT1 or FAS1. KEGG R01626.
- CoA + acetyl-[acyl-carrier protein] ⇌ acetyl-CoA(4-) + holo-[acyl-carrier protein] in the intracellular. acetyl-CoA:[acyl-carrier-protein] S-acetyltransferase (EC 2.3.1.179, 2.3.1.180, 2.3.1.38, 2.3.1.41, 2.3.1.85, 2.3.1.86), encoded by FAS1. KEGG R01624.
- H(+) + malonyl-CoA(5-) + ADP + phosphate ⇌ acetyl-CoA(4-) + ATP + bicarbonate in the intracellular. Acetyl-CoA:carbon-dioxide ligase (ADP-forming) (EC 6.4.1.2), encoded by ACC1. KEGG R00742.
- H(+) + NADH(2-) + (2E)-Octadecenoyl-[acp] ⇌ Octadecanoyl-[acyl-carrier protein] + NAD(+) in the intracellular. R07765 (EC 1.3.1.93), encoded by TSC13. KEGG R07765.
- Oleoyl-[acyl-carrier protein] + 2 H2O + an oxidized electron acceptor ⇌ Octadecanoyl-[acyl-carrier protein] + AH2 + dioxygen in the intracellular. Acyl-[acyl-carrier-protein],hydrogen-donor:oxygen oxidoreductase (EC 1.14.19.2), encoded by OLE1. KEGG R03370.
- diphosphate(3-) + AMP + palmitoyl-CoA ⇌ palmitate + CoA + ATP in the intracellular. Palmitate:CoA ligase (AMP-forming) (EC 6.2.1.12, 6.2.1.3), encoded by FAA2 or Ecym_2464. KEGG R01280.

Subsystem: Fatty acid biosynthesis